Protoporphyrin-IX biosynthesis in Kribbella steppae

Class: Porphyrin-containing compound metabolism. Proteins placed by automatic annotation (unreviewed entries).

Sub-pathway: 5-aminolevulinate from L-glutamyl-tRNA(Glu)
Step 1 of 2: glutamyl-tRNA reductase (EC 1.2.1.70). Genes: hemA (EV652_105224, A0A4R2HJM3)
  (S)-4-amino-5-oxopentanoate + tRNA(Glu) + NADP(+) = L-glutamyl-tRNA(Glu) + NADPH + H(+) [RHEA:12344]
Step 2 of 2: glutamate-1-semialdehyde 2,1-aminomutase (EC 5.4.3.8). Genes: hemL (EV652_105185, A0A4R2HNL5)
  (S)-4-amino-5-oxopentanoate = 5-aminolevulinate [RHEA:14265]

Sub-pathway: coproporphyrinogen-III from 5-aminolevulinate
Step 1 of 4: porphobilinogen synthase (EC 4.2.1.24). Genes: EV652_105221 (A0A4R2HJL9)
  2 5-aminolevulinate = porphobilinogen + 2 H2O + H(+) [RHEA:24064]
Step 4 of 4: uroporphyrinogen decarboxylase (EC 4.1.1.37). Genes: hemE (EV652_116204, A0A4R2H1F7)
  uroporphyrinogen III + 4 H(+) = coproporphyrinogen III + 4 CO2 [RHEA:19865]
